Organism: Psophia crepitans. Proteins placed by automatic annotation (unreviewed entries).

Member: sphingomyelin phosphodiesterase (EC 3.1.4.12). Genes: Smpd3 (PSOCRE_R11893, A0A7K9XR45)
  a sphingomyelin + H2O = phosphocholine + an N-acylsphing-4-enine + H(+) [RHEA:19253]
  an N-(acyl)-sphingosylphosphocholine + H2O = an N-acyl-sphingoid base + phosphocholine + H(+) [RHEA:45300]
  1-O-octadecyl-sn-glycero-3-phosphocholine + H2O = 1-O-octadecyl-sn-glycerol + phosphocholine + H(+) [RHEA:39923]
  a sphingosylphosphocholine + H2O = a sphingoid base + phosphocholine + H(+) [RHEA:45296]
  1-hexadecanoyl-sn-glycero-3-phosphocholine + H2O = 1-hexadecanoyl-sn-glycerol + phosphocholine + H(+) [RHEA:41119]
  N-(hexadecanoyl)-sphing-4-enine-1-phosphocholine + H2O = N-hexadecanoylsphing-4-enine + phosphocholine + H(+) [RHEA:45644]
  N-(15Z-tetracosenoyl)sphing-4-enine-1-phosphocholine + H2O = N-(15Z-tetracosenoyl)-sphing-4-enine + phosphocholine + H(+) [RHEA:45320]
  N-(tetracosanoyl)-sphing-4-enine-1-phosphocholine + H2O = N-tetracosanoyl-sphing-4-enine + phosphocholine + H(+) [RHEA:45324]
Member: ceramidase (EC 3.5.1.23). Genes: Acer3 (PSOCRE_R14158, A0A7K9XP03), Acer1 (PSOCRE_R05317, A0A7K9XVH6)
  an N-acylsphing-4-enine + H2O = sphing-4-enine + a fatty acid [RHEA:20856]
  N-(9Z-octadecenoyl)-sphing-4-enine + H2O = sphing-4-enine + (9Z)-octadecenoate [RHEA:41299]
  an N-acylsphinganine + H2O = sphinganine + a fatty acid [RHEA:33551]
Member. Genes: Cers5 (PSOCRE_R11148, A0A7K9X9R0), Cers4_0 (PSOCRE_R09315, A0A7K9XAX9), Cers4_1 (PSOCRE_R09319, A0A7K9XB28), Cers6 (PSOCRE_R10763, A0A7K9XQU9), Cers1 (PSOCRE_R13655, A0A7K9XTL3)
  sphinganine + octadecanoyl-CoA = N-(octadecanoyl)-sphinganine + CoA + H(+) [RHEA:36547]
Member. Genes: Ugcg (PSOCRE_R01228, A0A7K9X7J3)
  UDP-alpha-D-xylose + an N-acylsphing-4-enine = a beta-D-xylosyl-(1<->1')-N-acylsphing-4-enine + UDP + H(+) [RHEA:70243]
  N-(9Z-octadecenoyl)-sphing-4-enine + UDP-alpha-D-xylose = beta-D-xylosyl-(1<->1')-N-(9Z-octadecenoyl)-sphing-4-enine + UDP + H(+) [RHEA:70247]
Other members. Genes: Sptssb_0 (PSOCRE_R05439, A0A7K9X1F5), Sptssb_1 (PSOCRE_R07089, A0A7K9XSH0)

Pathway: sphingolipid metabolism (lipid metabolism) in Psophia crepitans.
